One subsystem of EMBL GEMs Joostella marina DSM 19592, a genome-scale metabolic model of Joostella marina DSM 19592: 7 reactions and 7 genes.
The model file names no subsystems; reactions are grouped by the subsystem or pathway that their identifiers have in BiGG, VMH, KEGG or MetaCyc, so a group may be only a fragment of its pathway.

1. Acetyl CoA C acyltransferase  decanoyl CoA, EC 2.3.1.16
   Acetyl-CoA + Decanoyl CoA <=> 3-Oxododecanoyl-CoA + Coenzyme A  (cytosol)
   Genes: WP_008615927.1

2. Acetyl CoA C acyltransferase  dodecanoyl CoA
   Acetyl-CoA + Dodecanoyl CoA n C120CoA <=> 3-Oxotetradecanoyl-CoA + Coenzyme A  (cytosol)
   Genes: WP_008615927.1

3. Acyl CoA dehydrogenase  2 methylbutnoyl CoA, EC 1.3.99.2
   O2 + 2 2-Methylbutanoyl-CoA => 2 H2O + 2 Trans-2-Methylbut-2-enoyl-CoA  (cytosol)
   Genes: WP_008615918.1 or WP_040880055.1

4. Acyl CoA dehydrogenase  decanoyl CoA, EC 1.1.1, 1.3.99.3
   Nicotinamide adenine dinucleotide + Decanoyl CoA <=> Trans-Dec-2-enoyl-CoA + H+ + Nicotinamide adenine dinucleotide - reduced  (cytosol)
   Genes: WP_040880065.1

5. Acyl CoA dehydrogenase  dodecanoyl CoA
   Nicotinamide adenine dinucleotide + Dodecanoyl CoA n C120CoA <=> H+ + Nicotinamide adenine dinucleotide - reduced + Trans Dodec 2 enoyl CoA  (cytosol)
   Genes: WP_040880065.1

6. 3 hydroxyacyl CoA dehydrogenase
   Nicotinamide adenine dinucleotide + 3-Hydroxy-2-methylpropanoate => H+ + Nicotinamide adenine dinucleotide - reduced + S Methylmalonate semialdehyde  (cytosol)
   Genes: WP_008615930.1

7. B-ketoacyl synthetase (n-C14:0), EC 2.3.1.41
   Acetyl-CoA + 17 H+ + 6 Malonyl-CoA + 12 Nicotinamide adenine dinucleotide phosphate - reduced => 6 CO2 + 7 Coenzyme A + 5 H2O + 12 Nicotinamide adenine dinucleotide phosphate + Tetradecanoate (n-C14:0)  (cytosol)
   Genes: WP_008611175.1 and WP_008612265.1

Genes: WP_008615927.1, WP_008615918.1, WP_040880055.1, WP_040880065.1, WP_008615930.1, WP_008611175.1, WP_008612265.1

Subsystem: Lipids